Biotin biosynthesis in Tenacibaculum soleae

Class: Cofactor biosynthesis. Proteins placed by automatic annotation (unreviewed entries).

Sub-pathway: 7,8-diaminononanoate from 8-amino-7-oxononanoate (SAM route)
Step 1 of 1: adenosylmethionine--8-amino-7-oxononanoate transaminase (EC 2.6.1.62). Genes: bioA (BA195_03700, A0A1B9Y1Z5)
  (8S)-8-amino-7-oxononanoate + S-adenosyl-L-methionine = S-adenosyl-4-methylsulfanyl-2-oxobutanoate + (7R,8S)-7,8-diammoniononanoate [RHEA:16861]

Sub-pathway: biotin from 7,8-diaminononanoate
Step 1 of 2: dethiobiotin synthase (EC 6.3.3.3). Genes: bioD (BA195_03705, A0A1B9Y1W3)
  (7R,8S)-7,8-diammoniononanoate + CO2 + ATP = (4R,5S)-dethiobiotin + ADP + phosphate + 3 H(+) [RHEA:15805]
Step 2 of 2: biotin synthase (EC 2.8.1.6). Genes: bioB (BA195_03675, A0A1B9Y3Z0)
  (4R,5S)-dethiobiotin + (sulfur carrier)-SH + 2 reduced [2Fe-2S]-[ferredoxin] + 2 S-adenosyl-L-methionine = (sulfur carrier)-H + biotin + 2 5'-deoxyadenosine + 2 L-methionine + 2 oxidized [2Fe-2S]-[ferredoxin] [RHEA:22060]
